Path2Models BMID000000141739: Lipoic acid metabolism
Organism: Coprinopsis cinerea (strain Okayama-7 / 130 / ATCC MYA-4618 / FGSC 9003)
4 reactions and 2 genes.
The model assigns no subsystems; reactions are grouped by the KEGG pathway of their KEGG reaction, so a group may be only a fragment of its pathway. Arrows are two-way because the pipeline did not curate directions.

- 2 5'-deoxyadenosine + 2 L-methionine zwitterion + a [lipoyl-carrier protein] N6-lipoyl-L-lysine <-> 2 S-adenosyl-L-methionine + Protein N6-(octanoyl)lysine + 2 a sulfur acceptor in the intracellular. protein N6-(octanoyl)lysine:sulfur sulfurtransferase (EC 2.8.1.8), encoded by CC1G_03624.
- apoprotein + octanoyl-[acyl-carrier protein] <-> Protein N6-(octanoyl)lysine + holo-[acyl-carrier protein] in the intracellular. octanoyl-[acp]:protein N6-octanoyltransferase (EC 2.3.1.181), encoded by CC1G_01675.
- holo-[acyl-carrier protein] + a [lipoyl-carrier protein] N6-lipoyl-L-lysine <-> Lipoyl-[acp] + apoprotein in the intracellular. lipoyl-[acp]:protein N6-lipoyltransferase (EC 2.3.1.181), encoded by CC1G_01675.
- 2 5'-deoxyadenosine + 2 L-methionine zwitterion + Lipoyl-[acp] <-> 2 S-adenosyl-L-methionine + 2 a sulfur acceptor + octanoyl-[acyl-carrier protein] in the intracellular. octanoyl-[acp]:sulfur sulfurtransferase (EC 2.8.1.8), encoded by CC1G_03624.

Genes: CC1G_03624, CC1G_01675